Complex: Predicted complex NIT1-RTP2
Organism: Homo sapiens
Complex Portal accession: CPX-12215

Components:
- RTP2 (Receptor-transporting protein 2, UniProt Q5QGT7)
- NIT1 (Deaminated glutathione amidase, UniProt Q86X76)

hu.MAP: huMAP3_07946.1
Evidence: machine learning method evidence used in automatic assertion (ECO:0008004)